Organism: Xenopus tropicalis

Inferred computationally, by protein orthology, from the curated human pathway; names of forms and residue numbers follow that pathway's proteins.

Steps (the source gives no order):

Reaction 1: PRPS dimers pyrophosphorylate R5P using ATP
R5P + ATP → H+ + AMP + PRPP
Takes place in: cytosol
Catalysed by: PRPS dimers, ribose phosphate diphosphokinase activity (EC 2.7.6.1)
Positive regulators: Mg2+ | Pi
Where:
  R5P = D-ribofuranose 5-phosphate(2-)
  PRPP = 5-O-phosphonato-alpha-D-ribofuranosyl diphosphate(5-)
  PRPS dimers = any of PRPS1 dimer, phosphoriboyl pyrophosphate synthetase 2 putative holoenzyme
  PRPS1 dimer = complex of 2 PRPS1
  phosphoriboyl pyrophosphate synthetase 2 putative holoenzyme = complex of 2 PRPS2
References, PMID: 28031352, 4328836
Follows, from another pathway: D-ribulose 5-phosphate <=> ribose 5-phosphate
Leads on, in another pathway, to: PRPP + H2O + L-Glutamine => 5-Phosphoribosylamine + L-Glutamate + PPi; UMPS dimer transfers phosphoribosyl group to ORO to form OMP

Reaction 2: PRPS1 dimer pyrophosphorylates R5P using dATP
dATP + R5P → dAMP + H+ + PRPP
Takes place in: cytosol
Catalysed by: PRPS1 dimer, ribose phosphate diphosphokinase activity (EC 2.7.6.1)
Positive regulators: Mg2+ | Pi
Where:
  dAMP = 2'-deoxyadenosine 5'-monophosphate(2-)
References, PMID: 28031352, 4328836
Leads on, in another pathway, to: PRPP + H2O + L-Glutamine => 5-Phosphoribosylamine + L-Glutamate + PPi; UMPS dimer transfers phosphoribosyl group to ORO to form OMP

Genes (2): prps1, prps2

These steps make up the pathway: PRPP biosynthesis
Reactome R-XTR-73843; GO: 5-phosphoribose 1-diphosphate biosynthetic process (GO:0006015)

Parent pathway: Pentose phosphate pathway

References, PMID: 8702702, 14392173, 4358634, 2444588, 4328836, 8253776, 2537655, 2168892